Peptidoglycan biosynthesis in unclassified Ruminococcaceae (metagenomic species pangenome msp_0678)
Subsystem of Gut microbiome atlas model msp_0678, a genome-scale metabolic model of unclassified Ruminococcaceae (metagenomic species pangenome msp_0678). It holds 12 reactions.
The model file names no subsystems; reactions are grouped by the subsystem or pathway that their identifiers have in BiGG, VMH, KEGG or MetaCyc, so a group may be only a fragment of its pathway.

- ATP + L-Lysine + UDP-N-acetylmuramoyl-L-alanyl-D-glutamate -> ADP + Phosphate + H+ + UDP-N-acetylmuramoyl-L-alanyl-D-glutamyl-L-lysine in the cytosol. UDP-N-acetylmuramoyl-L-alanyl-D-glutamate:L-lysine ligase (EC 6.3.2.7), no gene assigned.
- ATP + Ala-Ala + UDP-N-acetylmuramoyl-L-alanyl-D-glutamyl-L-lysine -> ADP + Phosphate + H+ + UDP-N-acetylmuramoyl-L-alanyl-D-glutamyl-L-lysyl-D-alanyl-D-alanine in the cytosol. UDP-N-acetylmuramoyl-L-alanyl-D-glutamyl-L-lysine:alanyl-D-alanine (EC 6.3.2.10), no gene assigned.
- ATP + L-Lysine + UDP-N-acetylmuramoyl-L-alanyl-D-glutamate -> ADP + Phosphate + H+ + UDP-N-acetylmuramoyl-L-alanyl-gamma-D-glutamyl-L-lysine in the cytosol. UDP-N-acetylmuramoyl-L-alanyl-D-glutamate:L-lysine ligase (EC 6.3.2.7), no gene assigned.
- ATP + Ala-Ala + UDP-N-acetylmuramoyl-L-alanyl-gamma-D-glutamyl-L-lysine -> ADP + Phosphate + H+ + UDPMurAc(oyl-L-Ala-D-gamma-Glu-L-Lys-D-Ala-D-Ala) in the cytosol. UDP-N-acetylmuramoyl-L-alanyl-D-glutamyl-L-lysine:alanyl-D-alanine (EC 6.3.2.10), no gene assigned.
- Undecaprenylphosphate + UDPMurAc(oyl-L-Ala-D-gamma-Glu-L-Lys-D-Ala-D-Ala) <-> UMP + MurAc(oyl-L-Ala-D-gamma-Glu-L-Lys-D-Ala-D-Ala)-diphospho- undecaprenol in the cytosol. UDPMurAc(oyl-L-Ala-D-gamma-Glu-L-Lys-D-Ala-D-Ala):undecaprenyl- (EC 2.7.8.13), no gene assigned.
- Undecaprenylphosphate + UDP-N-acetylmuramoyl-L-alanyl-D-glutamyl-6-carboxy-L-lysyl-D-alanyl- D-alanine <-> UMP + Undecaprenyl-diphospho-N-acetylmuramoyl-L-alanyl-D-glutamyl-meso-2-6-diaminopimeloyl-D-alanyl-D-alanine in the cytosol. UDPMurAc(oyl-L-Ala-D-gamma-Glu-L-Lys-D-Ala-D-Ala):undecaprenyl- (EC 2.7.8.13), no gene assigned.
- UDP-N-acetylglucosamine + Undecaprenyl-diphospho-N-acetylmuramoyl-L-alanyl-D-glutamyl-meso-2-6-diaminopimeloyl-D-alanyl-D-alanine <-> UDP + Undecaprenyl-diphospho-N-acetylmuramoyl--N-acetylglucosamine-L-ala-D-glu-meso-2-6-diaminopimeloyl-D-ala-D-ala in the cytosol. UDP-N-acetylglucosamine-N-acetylmuramyl-(pentapeptide)pyrophosphoryl-undecaprenol N-acetylglucosamine transferase (EC 2.4.1.227), no gene assigned.
- UDP-N-acetylglucosamine + MurAc(oyl-L-Ala-D-gamma-Glu-L-Lys-D-Ala-D-Ala)-diphospho- undecaprenol <-> UDP + Undecaprenyl-diphospho-N-acetylmuramoyl-(N-acetylglucosamine)-L-alanyl-gamma-D-glutamyl-L-lysyl-D-alanyl-D-alanine in the cytosol. UDP-N-acetylglucosamine-N-acetylmuramyl-(pentapeptide)pyrophosphoryl-undecaprenol N-acetylglucosamine transferase (EC 2.4.1.227), no gene assigned.
- ATP + NH3 + Undecaprenyl-diphospho-N-acetylmuramoyl-(N-acetylglucosamine)-L-alanyl-gamma-D-glutamyl-L-lysyl-D-alanyl-D-alanine -> ADP + Phosphate + H+ + Undecaprenyl-diphospho-N-acetylmuramoyl-(N-acetylglucosamine)-L-alanyl-D-isoglutaminyl-L-lysyl-D-alanyl-D-alanine in the cytosol. Undecaprenyl-diphospho-N-acetylmuramoyl-(N-acetylglucosamine)- (EC 6.3.1.2), no gene assigned.
- Undecaprenyl-diphospho-N-acetylmuramoyl-(N-acetylglucosamine)-L-alanyl-gamma-D-glutamyl-L-lysyl-D-alanyl-D-alanine + L-Alanyl-tRNA <-> tRNA(Ala) + Undecaprenyl-diphospho-N-acetylmuramoyl-(N-acetylglucosamine)-L-alanyl-gamma-D-glutamyl-L-lysyl-(L-alanyl)-D-alanyl-D-alanine in the cytosol. L-alanyl-tRNA:undecaprenyl-diphospho-N-acetylmuramoyl-(N-acetylglucosamine)-L-alanyl-gamma-D-glutamyl-L-lysyl-D-alanyl-D-alanine N6-alanyltransferase (EC 2.3.2.10), no gene assigned.
- ATP + Undecaprenol -> ADP + Undecaprenylphosphate in the cytosol. ATP:undecaprenol phosphotransferase (EC 2.7.1.66), no gene assigned.
- H2O + Bactoprenyl diphosphate -> Phosphate + H+ + Undecaprenylphosphate in the cytosol. Undecaprenyl-diphosphate phosphohydrolase (EC 3.6.1.27), no gene assigned.